Phosphatidylserine biosynthesis in Pseudonaja textilis

Class: Phospholipid metabolism. Proteins placed by automatic annotation (unreviewed entries).

Member: L-serine-phosphatidylethanolamine phosphatidyltransferase (EC 2.7.8.29). Genes: PTDSS2 (A0A670XU80)
  a 1,2-diacyl-sn-glycero-3-phosphoethanolamine + L-serine = a 1,2-diacyl-sn-glycero-3-phospho-L-serine + ethanolamine [RHEA:27606]
  1-octadecanoyl-2-(4Z,7Z,10Z,13Z,16Z,19Z-docosahexaenoyl)-sn-glycero-3-phosphoethanolamine + L-serine = 1-octadecanoyl-2-(4Z,7Z,10Z,13Z,16Z,19Z-docosahexaenoyl)-sn-glycero-3-phosphoserine + ethanolamine [RHEA:41492]
  1-octadecanoyl-2-(5Z,8Z,11Z,14Z)-eicosatetraenoyl-sn-glycero-3-phosphoethanolamine + L-serine = 1-octadecanoyl-2-(5Z,8Z,11Z,14Z)-eicosatetraenoyl-sn-glycero-3-phosphoserine + ethanolamine [RHEA:41500]
  1-octadecanoyl-2-(9Z-octadecenoyl)-sn-glycero-3-phosphoethanolamine + L-serine = 1-octadecanoyl-2-(9Z-octadecenoyl)-sn-glycero-3-phospho-L-serine + ethanolamine [RHEA:40795]
  1-hexadecanoyl-2-(4Z,7Z,10Z,13Z,16Z,19Z-docosahexaenoyl)-sn-glycero-3-phosphoethanolamine + L-serine = 1-hexadecanoyl-2-(4Z,7Z,10Z,13Z,16Z,19Z-docosahexaenoyl)-sn-glycero-3-phosphoserine + ethanolamine [RHEA:41488]
  1-(1Z-octadecenyl)-2-(9Z-octadecenoyl)-sn-glycero-3-phosphoethanolamine + L-serine = 1-(1Z-octadecenyl)-2-(9Z-octadecenoyl)-sn-glycero-3-phospho-L-serine + ethanolamine [RHEA:41600]
  1-(1Z-octadecenyl)-2-(5Z,8Z,11Z,14Z- eicosatetraenoyl)-sn-glycero-3-phosphoethanolamine + L-serine = 1-(1Z-octadecenyl)-2-(5Z,8Z,11Z,14Z-eicosatetraenoyl)-sn-glycero-3-phospho-L-serine + ethanolamine [RHEA:41604]
  1-(1Z-octadecenyl)-2-(4Z,7Z,10Z,13Z,16Z,19Z-docosahexaenoyl)-sn-glycero-3-phosphoethanolamine + L-serine = 1-(1Z-octadecenyl)-2-(4Z,7Z,10Z,13Z,16Z,19Z-docosahexaenoyl)-sn-glycero-3-phospho-L-serine + ethanolamine [RHEA:41496]
  1-hexadecanoyl-2-(9Z-octadecenoyl)-sn-glycero-3-phosphoethanolamine + L-serine = 1-hexadecanoyl-2-(9Z-octadecenoyl)-sn-glycero-3-phospho-L-serine + ethanolamine [RHEA:41484]
Member: L-serine-phosphatidylethanolamine phosphatidyltransferase (EC 2.7.8.29). Genes: PTDSS1 (A0A670Y9T7)
  a 1,2-diacyl-sn-glycero-3-phosphoethanolamine + L-serine = a 1,2-diacyl-sn-glycero-3-phospho-L-serine + ethanolamine [RHEA:27606]
  a 1,2-diacyl-sn-glycero-3-phosphocholine + L-serine = a 1,2-diacyl-sn-glycero-3-phospho-L-serine + choline [RHEA:45088]
